# Citrate cycle (TCA cycle) - Alteromonas pelagimontana
KEGG pathway apel00020
Organism: Alteromonas pelagimontana (Prokaryotes > Bacteria > other Gammaproteobacteria > Alteromonas)
Projected from a reference pathway through KEGG orthologs, so not all of it need apply to this organism.
Class: Metabolism > Carbohydrate metabolism

The citrate cycle (TCA cycle, Krebs cycle) is an important aerobic pathway for the final steps of the oxidation of carbohydrates and fatty acids. The cycle starts with acetyl-CoA, the activated form of acetate, derived from glycolysis and pyruvate oxidation for carbohydrates and from beta oxidation of fatty acids. The two-carbon acetyl group in acetyl-CoA is transferred to the four-carbon compound of oxaloacetate to form the six-carbon compound of citrate. In a series of reactions two carbons in citrate are oxidized to CO2 and the reaction pathway supplies NADH for use in the oxidative phosphorylation and other metabolic processes. The pathway also supplies important precursor metabolites including 2-oxoglutarate. At the end of the cycle the remaining four-carbon part is transformed back to oxaloacetate. According to the genome sequence data, many organisms seem to lack genes for the full cycle, but contain genes for specific segments.

[Citrate cycle (TCA cycle, Krebs cycle) (module M00009, complete in this genome)]
(1) Acetyl-CoA + Oxaloacetate <=> Citrate. Citrate + CoA <=> Acetyl-CoA + H2O + Oxaloacetate (R00351, EC 2.3.3.1, 2.3.3.5). Catalysed by citrate synthase: gltA (CA267_018040); 2-methylcitrate synthase: prpC (CA267_004525).
(2) Citrate <=> Isocitrate. Citrate <=> cis-Aconitate + H2O (R01325, EC 4.2.1.3). Catalysed by aconitate hydratase: acnA (CA267_011430); aconitate hydratase 2 / 2-methylisocitrate dehydratase: acnB (CA267_005570). Then: Isocitrate <=> cis-Aconitate + H2O (R01900, EC 4.2.1.3). Catalysed by aconitate hydratase: acnA; aconitate hydratase 2 / 2-methylisocitrate dehydratase: acnB. Alternatively: Citrate <=> Isocitrate (R01324, EC 4.2.1.3). Catalysed by aconitate hydratase: acnA; aconitate hydratase 2 / 2-methylisocitrate dehydratase: acnB.
(3) Isocitrate => 2-Oxoglutarate. Isocitrate + NADP+ <=> Oxalosuccinate + NADPH + H+ (R01899, EC 1.1.1.42). Catalysed by isocitrate dehydrogenase: CA267_017500. Then: Oxalosuccinate <=> 2-Oxoglutarate + CO2 (R00268, EC 1.1.1.42). Catalysed by isocitrate dehydrogenase: CA267_017500. Alternatively: Isocitrate + NADP+ <=> 2-Oxoglutarate + CO2 + NADPH + H+ (R00267, EC 1.1.1.42). Catalysed by isocitrate dehydrogenase: CA267_017500. Alternatively: Isocitrate + NAD+ <=> 2-Oxoglutarate + CO2 + NADH + H+ (R00709, EC 1.1.1.41). Catalysed by isocitrate dehydrogenase (NAD+): CA267_013805.
(4) 2-Oxoglutarate + Enzyme N6-(lipoyl)lysine => [Dihydrolipoyllysine-residue succinyltransferase] S-succinyldihydrolipoyllysine. 2-Oxoglutarate + Thiamin diphosphate <=> 3-Carboxy-1-hydroxypropyl-ThPP + CO2 (R00621, EC 1.2.4.2). Catalysed by 2-oxoglutarate dehydrogenase E1 component: sucA (CA267_018065). Then: 3-Carboxy-1-hydroxypropyl-ThPP + Enzyme N6-(lipoyl)lysine <=> [Dihydrolipoyllysine-residue succinyltransferase] S-succinyldihydrolipoyllysine + Thiamin diphosphate (R03316, EC 1.2.4.2). Catalysed by 2-oxoglutarate dehydrogenase E1 component: sucA. Alternatively: 2-Oxoglutarate + Enzyme N6-(lipoyl)lysine <=> [Dihydrolipoyllysine-residue succinyltransferase] S-succinyldihydrolipoyllysine + CO2 (R01700, EC 1.2.4.2). Catalysed by 2-oxoglutarate dehydrogenase E1 component: sucA.
(5) [Dihydrolipoyllysine-residue succinyltransferase] S-succinyldihydrolipoyllysine <=> Succinyl-CoA + Enzyme N6-(dihydrolipoyl)lysine. Succinyl-CoA + Enzyme N6-(dihydrolipoyl)lysine <=> CoA + [Dihydrolipoyllysine-residue succinyltransferase] S-succinyldihydrolipoyllysine (R02570, EC 2.3.1.61). Catalysed by 2-oxoglutarate dehydrogenase E2 component (dihydrolipoamide succinyltransferase): odhB (CA267_018070).
(6) Enzyme N6-(dihydrolipoyl)lysine <=> Enzyme N6-(lipoyl)lysine. Enzyme N6-(dihydrolipoyl)lysine + NAD+ <=> Enzyme N6-(lipoyl)lysine + NADH + H+ (R07618, EC 1.8.1.4). Catalysed by dihydrolipoyl dehydrogenase: lpdA (CA267_004000).
(7) Succinyl-CoA <=> Succinate. ATP + Succinate + CoA <=> ADP + Orthophosphate + Succinyl-CoA (R00405, EC 6.2.1.5). Catalysed by succinyl-CoA synthetase alpha subunit: sucD (CA267_018080); succinyl-CoA synthetase beta subunit: sucC (CA267_018075).
(8) Succinate <=> Fumarate. Quinone + Succinate <=> Hydroquinone + Fumarate (R02164, EC 1.3.5.1). Catalysed by succinate dehydrogenase flavoprotein subunit: sdhA (CA267_018055); succinate dehydrogenase iron-sulfur subunit: CA267_018060; succinate dehydrogenase cytochrome b subunit: sdhC (CA267_018045); succinate dehydrogenase membrane anchor subunit: sdhD (CA267_018050).
(9) Fumarate <=> (S)-Malate. (S)-Malate <=> Fumarate + H2O (R01082, EC 4.2.1.2). Catalysed by fumarate hydratase, class I: CA267_018405; fumarate hydratase, class II: CA267_016975.
(10) (S)-Malate <=> Oxaloacetate. (S)-Malate + NAD+ <=> Oxaloacetate + NADH + H+ (R00342, EC 1.1.1.37). Catalysed by malate dehydrogenase: mdh (CA267_012720).

[Pyruvate oxidation, pyruvate => acetyl-CoA (module M00307, complete in this genome)]
(1) Pyruvate + Thiamin diphosphate => 2-(alpha-Hydroxyethyl)thiamine diphosphate. Pyruvate + Thiamin diphosphate <=> 2-(alpha-Hydroxyethyl)thiamine diphosphate + CO2 (R00014, EC 1.2.4.1). Catalysed by pyruvate dehydrogenase E1 component: aceE (CA267_004010).
(2) 2-(alpha-Hydroxyethyl)thiamine diphosphate + Enzyme N6-(lipoyl)lysine <=> [Dihydrolipoyllysine-residue acetyltransferase] S-acetyldihydrolipoyllysine + Thiamin diphosphate (R03270, EC 1.2.4.1). Catalysed by pyruvate dehydrogenase E1 component: aceE.
(3) [Dihydrolipoyllysine-residue acetyltransferase] S-acetyldihydrolipoyllysine <=> Acetyl-CoA + Enzyme N6-(dihydrolipoyl)lysine. Acetyl-CoA + Enzyme N6-(dihydrolipoyl)lysine <=> CoA + [Dihydrolipoyllysine-residue acetyltransferase] S-acetyldihydrolipoyllysine (R02569, EC 2.3.1.12). Catalysed by pyruvate dehydrogenase E2 component (dihydrolipoyllysine-residue acetyltransferase): aceF (CA267_004005).
- Alternative to steps 1-3: Pyruvate => Acetyl-CoA. Pyruvate + CoA + NAD+ <=> Acetyl-CoA + CO2 + NADH + H+ (R00209, EC 1.2.1.104). Catalysed by pyruvate dehydrogenase E1 component: aceE; dihydrolipoyl dehydrogenase: lpdA; pyruvate dehydrogenase E2 component (dihydrolipoyllysine-residue acetyltransferase): aceF.
(4) Enzyme N6-(dihydrolipoyl)lysine <=> Enzyme N6-(lipoyl)lysine. Reaction R07618 (lpdA), as in step 6 of module M00009.

[Further reactions]
- Oxaloacetate => Phosphoenolpyruvate. ATP + Oxaloacetate <=> ADP + Phosphoenolpyruvate + CO2 (R00341, EC 4.1.1.49). Catalysed by phosphoenolpyruvate carboxykinase (ATP): CA267_008455.

[Compounds on the reference map, across all species]
Pyruvate; Acetyl-CoA; 2-Oxoglutarate; Oxaloacetate; Succinate; Thiamin diphosphate; Phosphoenolpyruvate; Succinyl-CoA; Fumarate; (S)-Malate; Citrate; Isocitrate; cis-Aconitate; 2-(alpha-Hydroxyethyl)thiamine diphosphate; Oxalosuccinate; 3-Carboxy-1-hydroxypropyl-ThPP; Enzyme N6-(lipoyl)lysine; Enzyme N6-(dihydrolipoyl)lysine; [Dihydrolipoyllysine-residue succinyltransferase] S-succinyldihydrolipoyllysine; [Dihydrolipoyllysine-residue acetyltransferase] S-acetyldihydrolipoyllysine

[Modules complete in this genome]
- Citrate cycle, first carbon oxidation, oxaloacetate => 2-oxoglutarate (M00010)
- Citrate cycle, second carbon oxidation, 2-oxoglutarate => oxaloacetate (M00011)
- Gluconeogenesis, oxaloacetate => fructose-6P (M00003)
- Citrate cycle (TCA cycle, Krebs cycle) (M00009)
- Pyruvate oxidation, pyruvate => acetyl-CoA (M00307)
- Methylcitrate cycle (M00982)

[Related pathways]
- Glycolysis / Gluconeogenesis; Ascorbate and aldarate metabolism; Fatty acid biosynthesis; Fatty acid degradation; Oxidative phosphorylation; Arginine biosynthesis; Alanine, aspartate and glutamate metabolism; Valine, leucine and isoleucine degradation; Tyrosine metabolism; D-Amino acid metabolism; Glyoxylate and dicarboxylate metabolism
